Organism: Solanum tuberosum
Source: MapMan bin assignment (Mercator4 v7, UniTato)

Genes assigned to this bin (2):
- Soltu.DM.08G006440
- Soltu.DM.12G020280

MapMan bin: Protein translocation > endoplasmic reticulum > GET post-translational insertion system > GET4-GET5 scaffold subcomplex > GET3-recruitment component *(GET4)
Identifier: 23.3.4.4.1
Parent bin: Protein translocation > endoplasmic reticulum > GET post-translational insertion system > GET4-GET5 scaffold subcomplex
